EMBL GEMs bacterium A37T11: Cell Envelope Biosynthesis
Organism: bacterium A37T11
100 reactions and 36 genes.
The model file names no subsystems; reactions are grouped by the subsystem or pathway that their identifiers have in BiGG, VMH, KEGG or MetaCyc, so a group may be only a fragment of its pathway.

- Acetoacetyl-ACP + H+ + Nicotinamide adenine dinucleotide phosphate - reduced <-> (3R)-3-Hydroxyacyl-[acyl-carrier protein] + Nicotinamide adenine dinucleotide phosphate in the cytosol. 3-oxoacyl-[acyl-carrier-protein] reductase (n-C4:0) (EC 1.1.1.100), encoded by WP_092389891.1 or WP_092389975.1 or WP_092390174.1 or WP_092394567.1 or WP_092394845.1.
- (3R)-3-Hydroxyacyl-[acyl-carrier protein] -> But-2-enoyl-[acyl-carrier protein] + H2O in the cytosol. 3-hydroxyacyl-[acyl-carrier-protein] dehydratase (n-C4:0) (EC 4.2.1.58), no gene assigned.
- But-2-enoyl-[acyl-carrier protein] + H+ + Nicotinamide adenine dinucleotide - reduced -> Butyryl-ACP (n-C4:0ACP) + Nicotinamide adenine dinucleotide in the cytosol. Enoyl-[acyl-carrier-protein] reductase (NADH) (n-C4:0) (EC 2.3.1.-), encoded by WP_092391133.1 or WP_092392305.1.
- Butyryl-ACP (n-C4:0ACP) + H+ + Malonyl-[acyl-carrier protein] -> 3-Oxohexanoyl-[acyl-carrier protein] + Acyl carrier protein + CO2 in the cytosol. 3-oxoacyl-[acyl-carrier-protein] synthase (n-C6:0) (EC 2.3.1.86), encoded by WP_092390668.1 or WP_092393199.1.
- 3-Oxohexanoyl-[acyl-carrier protein] + H+ + Nicotinamide adenine dinucleotide phosphate - reduced <-> (R)-3-Hydroxyhexanoyl-[acyl-carrier protein] + Nicotinamide adenine dinucleotide phosphate in the cytosol. 3-oxoacyl-[acyl-carrier-protein] reductase (n-C6:0) (EC 2.3.1.86), encoded by WP_092389891.1 or WP_092389975.1 or WP_092390174.1 or WP_092394567.1 or WP_092394845.1.
- (R)-3-Hydroxyhexanoyl-[acyl-carrier protein] -> H2O + Trans-Hex-2-enoyl-[acyl-carrier protein] in the cytosol. 3-hydroxyacyl-[acyl-carrier-protein] dehydratase (n-C6:0) (EC 4.2.1.59), no gene assigned.
- H+ + Nicotinamide adenine dinucleotide - reduced + Trans-Hex-2-enoyl-[acyl-carrier protein] -> Hexanoyl-ACP (n-C6:0ACP) + Nicotinamide adenine dinucleotide in the cytosol. Enoyl-[acyl-carrier-protein] reductase (NADH) (n-C6:0) (EC 2.3.1.-), encoded by WP_092391133.1 or WP_092392305.1.
- H+ + Hexanoyl-ACP (n-C6:0ACP) + Malonyl-[acyl-carrier protein] -> 3-Oxooctanoyl-[acyl-carrier protein] + Acyl carrier protein + CO2 in the cytosol. 3-oxoacyl-[acyl-carrier-protein] synthase (n-C8:0) (EC 2.3.1.86), encoded by WP_092390668.1 or WP_092393199.1.
- 3-Oxooctanoyl-[acyl-carrier protein] + H+ + Nicotinamide adenine dinucleotide phosphate - reduced <-> (R)-3-Hydroxyoctanoyl-[acyl-carrier protein] + Nicotinamide adenine dinucleotide phosphate in the cytosol. 3-oxoacyl-[acyl-carrier-protein] reductase (n-C8:0) (EC 2.3.1.86), encoded by WP_092389891.1 or WP_092389975.1 or WP_092390174.1 or WP_092394567.1 or WP_092394845.1.
- (R)-3-Hydroxyoctanoyl-[acyl-carrier protein] -> H2O + Trans-Oct-2-enoyl-[acyl-carrier protein] in the cytosol. 3-hydroxyacyl-[acyl-carrier-protein] dehydratase (n-C8:0) (EC 4.2.1.59), no gene assigned.
- H+ + Nicotinamide adenine dinucleotide - reduced + Trans-Oct-2-enoyl-[acyl-carrier protein] -> Nicotinamide adenine dinucleotide + Octanoyl-ACP (n-C8:0ACP) in the cytosol. Enoyl-[acyl-carrier-protein] reductase (NADH) (n-C8:0) (EC 2.3.1.-), encoded by WP_092391133.1 or WP_092392305.1.
- H+ + Malonyl-[acyl-carrier protein] + Octanoyl-ACP (n-C8:0ACP) -> 3-Oxodecanoyl-[acyl-carrier protein] + Acyl carrier protein + CO2 in the cytosol. 3-oxoacyl-[acyl-carrier-protein] synthase (n-C10:0) (EC 2.3.1.86), encoded by WP_092390668.1 or WP_092393199.1.
- 3-Oxodecanoyl-[acyl-carrier protein] + H+ + Nicotinamide adenine dinucleotide phosphate - reduced <-> (R)-3-Hydroxydecanoyl-[acyl-carrier protein] + Nicotinamide adenine dinucleotide phosphate in the cytosol. 3-oxoacyl-[acyl-carrier-protein] reductase (n-C10:0) (EC 2.3.1.86), encoded by WP_092389891.1 or WP_092389975.1 or WP_092390174.1 or WP_092394567.1 or WP_092394845.1.
- (R)-3-Hydroxydecanoyl-[acyl-carrier protein] -> H2O + Trans-Dec-2-enoyl-[acyl-carrier protein] in the cytosol. 3-hydroxyacyl-[acyl-carrier-protein] dehydratase (n-C10:0) (EC 4.2.1.59), no gene assigned.
- H+ + Nicotinamide adenine dinucleotide - reduced + Trans-Dec-2-enoyl-[acyl-carrier protein] -> Decanoyl-ACP (n-C10:0ACP) + Nicotinamide adenine dinucleotide in the cytosol. Enoyl-[acyl-carrier-protein] reductase (NADH) (n-C10:0) (EC 2.3.1.-), encoded by WP_092391133.1 or WP_092392305.1.
- Decanoyl-ACP (n-C10:0ACP) + H+ + Malonyl-[acyl-carrier protein] -> 3-Oxododecanoyl-[acyl-carrier protein] + Acyl carrier protein + CO2 in the cytosol. 3-oxoacyl-[acyl-carrier-protein] synthase (n-C12:0) (EC 2.3.1.86), encoded by WP_092390668.1 or WP_092393199.1.
- 3-Oxododecanoyl-[acyl-carrier protein] + H+ + Nicotinamide adenine dinucleotide phosphate - reduced <-> (R)-3-Hydroxydodecanoyl-[acyl-carrier protein] + Nicotinamide adenine dinucleotide phosphate in the cytosol. 3-oxoacyl-[acyl-carrier-protein] reductase (n-C12:0) (EC 2.3.1.86), encoded by WP_092389891.1 or WP_092389975.1 or WP_092390174.1 or WP_092394567.1 or WP_092394845.1.
- (R)-3-Hydroxydodecanoyl-[acyl-carrier protein] -> H2O + Trans-Dodec-2-enoyl-[acyl-carrier protein] in the cytosol. 3-hydroxyacyl-[acyl-carrier-protein] dehydratase (n-C12:0) (EC 4.2.1.59), no gene assigned.
- H+ + Nicotinamide adenine dinucleotide - reduced + Trans-Dodec-2-enoyl-[acyl-carrier protein] -> Dodecanoyl-ACP (n-C12:0ACP) + Nicotinamide adenine dinucleotide in the cytosol. Enoyl-[acyl-carrier-protein] reductase (NADH) (n-C12:0) (EC 2.3.1.-), encoded by WP_092391133.1 or WP_092392305.1.
- Dodecanoyl-ACP (n-C12:0ACP) + H+ + Malonyl-[acyl-carrier protein] -> 3-Oxotetradecanoyl-[acyl-carrier protein] + Acyl carrier protein + CO2 in the cytosol. 3-oxoacyl-[acyl-carrier-protein] synthase (n-C14:0) (EC 2.3.1.86), encoded by WP_092390668.1 or WP_092393199.1.
- 3-Oxotetradecanoyl-[acyl-carrier protein] + H+ + Nicotinamide adenine dinucleotide phosphate - reduced <-> (R)-3-Hydroxytetradecanoyl-[acyl-carrier protein] + Nicotinamide adenine dinucleotide phosphate in the cytosol. 3-oxoacyl-[acyl-carrier-protein] reductase (n-C14:0) (EC 2.3.1.86), encoded by WP_092389891.1 or WP_092389975.1 or WP_092390174.1 or WP_092394567.1 or WP_092394845.1.
- (R)-3-Hydroxytetradecanoyl-[acyl-carrier protein] -> H2O + Trans-Tetradec-2-enoyl-[acyl-carrier protein] in the cytosol. 3-hydroxyacyl-[acyl-carrier-protein] dehydratase (n-C14:0) (EC 4.2.1.59), no gene assigned.
- H+ + Nicotinamide adenine dinucleotide - reduced + Trans-Tetradec-2-enoyl-[acyl-carrier protein] -> Myristoyl-ACP (n-C14:0ACP) + Nicotinamide adenine dinucleotide in the cytosol. Enoyl-[acyl-carrier-protein] reductase (NADH) (n-C14:0) (EC 2.3.1.-), encoded by WP_092391133.1 or WP_092392305.1.
- H+ + Malonyl-[acyl-carrier protein] + Myristoyl-ACP (n-C14:0ACP) -> 3-Oxohexadecanoyl-[acyl-carrier protein] + Acyl carrier protein + CO2 in the cytosol. 3-oxoacyl-[acyl-carrier-protein] synthase (n-C16:0) (EC 2.3.1.86), encoded by WP_092390668.1 or WP_092393199.1.
- 3-Oxohexadecanoyl-[acyl-carrier protein] + H+ + Nicotinamide adenine dinucleotide phosphate - reduced <-> R-3-hydroxypalmitoyl-[acyl-carrier protein] + Nicotinamide adenine dinucleotide phosphate in the cytosol. 3-oxoacyl-[acyl-carrier-protein] reductase (n-C16:0) (EC 2.3.1.86), encoded by WP_092389891.1 or WP_092389975.1 or WP_092390174.1 or WP_092394567.1 or WP_092394845.1.
- R-3-hydroxypalmitoyl-[acyl-carrier protein] -> H2O + Trans-Hexadec-2-enoyl-[acyl-carrier protein] in the cytosol. 3-hydroxyacyl-[acyl-carrier-protein] dehydratase (n-C16:0) (EC 4.2.1.59), no gene assigned.
- H+ + Nicotinamide adenine dinucleotide - reduced + Trans-Hexadec-2-enoyl-[acyl-carrier protein] -> Nicotinamide adenine dinucleotide + Palmitoyl-ACP (n-C16:0ACP) in the cytosol. Enoyl-[acyl-carrier-protein] reductase (NADH) (n-C16:0) (EC 1.3.1.9), encoded by WP_092391133.1 or WP_092392305.1.
- H+ + Malonyl-[acyl-carrier protein] + Palmitoyl-ACP (n-C16:0ACP) -> 3-Oxooctadecanoyl-[acyl-carrier protein] + Acyl carrier protein + CO2 in the cytosol. 3-oxoacyl-[acyl-carrier-protein] synthase (n-C18:0) (EC 2.3.1.41), encoded by WP_092390668.1 or WP_092393199.1.
- 3-Oxooctadecanoyl-[acyl-carrier protein] + H+ + Nicotinamide adenine dinucleotide phosphate - reduced <-> (R)-3-Hydroxyoctadecanoyl-[acyl-carrier protein] + Nicotinamide adenine dinucleotide phosphate in the cytosol. 3-oxoacyl-[acyl-carrier-protein] reductase (n-C18:0) (EC 1.1.1.100), encoded by WP_092389891.1 or WP_092389975.1 or WP_092390174.1 or WP_092394567.1 or WP_092394845.1.
- (R)-3-Hydroxyoctadecanoyl-[acyl-carrier protein] -> H2O + Trans-octadec-2-enoyl-[acyl-carrier protein] in the cytosol. 3-hydroxyacyl-[acyl-carrier-protein] dehydratase (n-C18:0) (EC 4.2.1.61), no gene assigned.
- H+ + Nicotinamide adenine dinucleotide - reduced + Trans-octadec-2-enoyl-[acyl-carrier protein] -> Nicotinamide adenine dinucleotide + Octadecanoyl-ACP (n-C18:0ACP) in the cytosol. Enoyl-[acyl-carrier-protein] reductase (NADH) (n-C18:0) (EC 1.3.1.9), encoded by WP_092391133.1 or WP_092392305.1.
- H+ + Nicotinamide adenine dinucleotide phosphate - reduced + Trans-octadec-2-enoyl-[acyl-carrier protein] -> Nicotinamide adenine dinucleotide phosphate + Octadecanoyl-ACP (n-C18:0ACP) in the cytosol. Enoyl-[acyl-carrier-protein] reductase (NADPH) (n-C18:0) (EC 1.3.1.10), encoded by WP_092391133.1.
- Acyl carrier protein + ATP + Hexadecanoate (n-C16:0) -> AMP + Palmitoyl-ACP (n-C16:0ACP) + Diphosphate in the cytosol. Acyl-[acyl-carrier-protein] synthetase  (n-C16:0) (EC 6.2.1.20), no gene assigned.
- Acyl carrier protein + ATP + Dodecanoate (n-C12:0) -> AMP + Dodecanoyl-ACP (n-C12:0ACP) + Diphosphate in the cytosol. Acyl-[acyl-carrier-protein] synthetase  (n-C12:0) (EC 6.2.1.), no gene assigned.
- H+ + Nicotinamide adenine dinucleotide phosphate - reduced + Trans-Hexadec-2-enoyl-[acyl-carrier protein] -> Nicotinamide adenine dinucleotide phosphate + Palmitoyl-ACP (n-C16:0ACP) in the cytosol. Enoyl-[acyl-carrier-protein] reductase (NADPH) (n-C16:0) (EC 1.3.1.10), encoded by WP_092391133.1.
- H+ + Nicotinamide adenine dinucleotide phosphate - reduced + Trans-Tetradec-2-enoyl-[acyl-carrier protein] -> Myristoyl-ACP (n-C14:0ACP) + Nicotinamide adenine dinucleotide phosphate in the cytosol. Enoyl-[acyl-carrier-protein] reductase (NADPH) (n-C14:0) (EC 2.3.1.86), encoded by WP_092391133.1.
- H+ + Nicotinamide adenine dinucleotide phosphate - reduced + Trans-Dodec-2-enoyl-[acyl-carrier protein] -> Dodecanoyl-ACP (n-C12:0ACP) + Nicotinamide adenine dinucleotide phosphate in the cytosol. Enoyl-[acyl-carrier-protein] reductase (NADPH) (n-C12:0) (EC 2.3.1.86), encoded by WP_092391133.1.
- H+ + Nicotinamide adenine dinucleotide phosphate - reduced + Trans-Dec-2-enoyl-[acyl-carrier protein] -> Decanoyl-ACP (n-C10:0ACP) + Nicotinamide adenine dinucleotide phosphate in the cytosol. Enoyl-[acyl-carrier-protein] reductase (NADPH) (n-C10:0) (EC 2.3.1.86), encoded by WP_092391133.1.
- Trans-Dec-2-enoyl-[acyl-carrier protein] <-> Cis-dec-3-enoyl-[acyl-carrier protein] (n-C10:1) in the cytosol. Trans-2-decenoyl-ACP isomerase, no gene assigned.
- Cis-dec-3-enoyl-[acyl-carrier protein] (n-C10:1) + H+ + Malonyl-[acyl-carrier protein] -> 3-oxo-cis-dodec-5-enoyl-[acyl-carrier protein] + Acyl carrier protein + CO2 in the cytosol. 3-oxoacyl-[acyl-carrier-protein] synthase (n-C12:1) (EC 2.3.1.41), encoded by WP_092390668.1 or WP_092393199.1.
- 3-oxo-cis-dodec-5-enoyl-[acyl-carrier protein] + H+ + Nicotinamide adenine dinucleotide phosphate - reduced -> (R)-3-hydroxy-cis-dodec-5-enoyl-[acyl-carrier protein] + Nicotinamide adenine dinucleotide phosphate in the cytosol. 3-oxoacyl-[acyl-carrier-protein] reductase (n-C12:1) (EC 1.1.1.100), encoded by WP_092389891.1 or WP_092389975.1 or WP_092390174.1 or WP_092394567.1 or WP_092394845.1.
- (R)-3-hydroxy-cis-dodec-5-enoyl-[acyl-carrier protein] -> H2O + Trans-3-cis-5-dodecenoyl-[acyl-carrier protein] in the cytosol. 3-hydroxyacyl-[acyl-carrier-protein] dehydratase (n-C12:1) (EC 4.2.1.61), no gene assigned.
- H+ + Nicotinamide adenine dinucleotide - reduced + Trans-3-cis-5-dodecenoyl-[acyl-carrier protein] -> Cis-dodec-5-enoyl-[acyl-carrier protein] (n-C12:1) + Nicotinamide adenine dinucleotide in the cytosol. Enoyl-[acyl-carrier-protein] reductase (NADH) (n-C12:1) (EC 1.3.1.9), encoded by WP_092391133.1 or WP_092392305.1.
- Cis-dodec-5-enoyl-[acyl-carrier protein] (n-C12:1) + H+ + Malonyl-[acyl-carrier protein] -> 3-oxo-cis-myristol-7-eoyl-[acyl-carrier protein] + Acyl carrier protein + CO2 in the cytosol. 3-oxoacyl-[acyl-carrier-protein] synthase (n-C14:1) (EC 2.3.1.41), encoded by WP_092390668.1 or WP_092393199.1.
- 3-oxo-cis-myristol-7-eoyl-[acyl-carrier protein] + H+ + Nicotinamide adenine dinucleotide phosphate - reduced -> (R)-3-hydroxy-cis-myristol-7-eoyl-[acyl-carrier protein] + Nicotinamide adenine dinucleotide phosphate in the cytosol. 3-oxoacyl-[acyl-carrier-protein] reductase (n-C14:1) (EC 1.1.1.100), encoded by WP_092389891.1 or WP_092389975.1 or WP_092390174.1 or WP_092394567.1 or WP_092394845.1.
- (R)-3-hydroxy-cis-myristol-7-eoyl-[acyl-carrier protein] -> H2O + Trans-3-cis-7-myristoleoyl-[acyl-carrier protein] in the cytosol. 3-hydroxyacyl-[acyl-carrier-protein] dehydratase (n-C14:1) (EC 4.2.1.61), no gene assigned.
- H+ + Nicotinamide adenine dinucleotide - reduced + Trans-3-cis-7-myristoleoyl-[acyl-carrier protein] -> Nicotinamide adenine dinucleotide + Cis-tetradec-7-enoyl-[acyl-carrier protein] (n-C14:1) in the cytosol. Enoyl-[acyl-carrier-protein] reductase (NADH) (n-C14:1) (EC 1.3.1.9), encoded by WP_092391133.1 or WP_092392305.1.
- H+ + Malonyl-[acyl-carrier protein] + Cis-tetradec-7-enoyl-[acyl-carrier protein] (n-C14:1) -> 3-oxo-cis-palm-9-eoyl-[acyl-carrier protein] + Acyl carrier protein + CO2 in the cytosol. 3-oxoacyl-[acyl-carrier-protein] synthase (n-C16:1) (EC 2.3.1.41), encoded by WP_092390668.1 or WP_092393199.1.
- 3-oxo-cis-palm-9-eoyl-[acyl-carrier protein] + H+ + Nicotinamide adenine dinucleotide phosphate - reduced -> (R)-3-hydroxy-cis-palm-9-eoyl-[acyl-carrier protein] + Nicotinamide adenine dinucleotide phosphate in the cytosol. 3-oxoacyl-[acyl-carrier-protein] reductase (n-C16:1) (EC 1.1.1.100), encoded by WP_092389891.1 or WP_092389975.1 or WP_092390174.1 or WP_092394567.1 or WP_092394845.1.
- (R)-3-hydroxy-cis-palm-9-eoyl-[acyl-carrier protein] -> H2O + Trans-3-cis-9-palmitoleoyl-[acyl-carrier protein] in the cytosol. 3-hydroxyacyl-[acyl-carrier-protein] dehydratase (n-C16:1) (EC 4.2.1.61), no gene assigned.
- H+ + Nicotinamide adenine dinucleotide - reduced + Trans-3-cis-9-palmitoleoyl-[acyl-carrier protein] -> Cis-hexadec-9-enoyl-[acyl-carrier protein] (n-C16:1) + Nicotinamide adenine dinucleotide in the cytosol. Enoyl-[acyl-carrier-protein] reductase (NADH) (n-C16:1) (EC 1.3.1.9), encoded by WP_092391133.1 or WP_092392305.1.
- H+ + Cis-hexadec-9-enoyl-[acyl-carrier protein] (n-C16:1) + Malonyl-[acyl-carrier protein] -> 3-oxo-cis-vacc-11-enoyl-[acyl-carrier protein] + Acyl carrier protein + CO2 in the cytosol. 3-oxoacyl-[acyl-carrier-protein] synthase (n-C18:1) (EC 2.3.1.179), encoded by WP_092390668.1 or WP_092393199.1.
- 3-oxo-cis-vacc-11-enoyl-[acyl-carrier protein] + H+ + Nicotinamide adenine dinucleotide phosphate - reduced -> (R)-3-hydroxy-cis-vacc-11-enoyl-[acyl-carrier protein] + Nicotinamide adenine dinucleotide phosphate in the cytosol. 3-oxoacyl-[acyl-carrier-protein] reductase (n-C18:1) (EC 1.1.1.100), encoded by WP_092389891.1 or WP_092389975.1 or WP_092390174.1 or WP_092394567.1 or WP_092394845.1.
- (R)-3-hydroxy-cis-vacc-11-enoyl-[acyl-carrier protein] -> H2O + Trans-3-cis-11-vacceoyl-[acyl-carrier protein] in the cytosol. 3-hydroxyacyl-[acyl-carrier-protein] dehydratase (n-C18:1) (EC 4.2.1.61), no gene assigned.
- H+ + Nicotinamide adenine dinucleotide - reduced + Trans-3-cis-11-vacceoyl-[acyl-carrier protein] -> Nicotinamide adenine dinucleotide + Cis-octadec-11-enoyl-[acyl-carrier protein] (n-C18:1) in the cytosol. Enoyl-[acyl-carrier-protein] reductase (NADH) (n-C18:1) (EC 1.3.1.9), encoded by WP_092391133.1 or WP_092392305.1.
- H+ + Nicotinamide adenine dinucleotide phosphate - reduced + Trans-3-cis-11-vacceoyl-[acyl-carrier protein] -> Nicotinamide adenine dinucleotide phosphate + Cis-octadec-11-enoyl-[acyl-carrier protein] (n-C18:1) in the cytosol. Enoyl-[acyl-carrier-protein] reductase (NADPH) (n-C18:1) (EC 1.3.1.10), encoded by WP_092391133.1.
- H+ + Nicotinamide adenine dinucleotide phosphate - reduced + Trans-3-cis-9-palmitoleoyl-[acyl-carrier protein] -> Cis-hexadec-9-enoyl-[acyl-carrier protein] (n-C16:1) + Nicotinamide adenine dinucleotide phosphate in the cytosol. Enoyl-[acyl-carrier-protein] reductase (NADPH) (n-C16:1) (EC 1.3.1.10), encoded by WP_092391133.1.
- H+ + Nicotinamide adenine dinucleotide phosphate - reduced + Trans-3-cis-7-myristoleoyl-[acyl-carrier protein] -> Nicotinamide adenine dinucleotide phosphate + Cis-tetradec-7-enoyl-[acyl-carrier protein] (n-C14:1) in the cytosol. Enoyl-[acyl-carrier-protein] reductase (NADPH) (n-C14:1) (EC 1.3.1.10), encoded by WP_092391133.1.
- H+ + Nicotinamide adenine dinucleotide phosphate - reduced + Trans-3-cis-5-dodecenoyl-[acyl-carrier protein] -> Cis-dodec-5-enoyl-[acyl-carrier protein] (n-C12:1) + Nicotinamide adenine dinucleotide phosphate in the cytosol. Enoyl-[acyl-carrier-protein] reductase (NADPH) (n-C12:1) (EC 1.3.1.10), encoded by WP_092391133.1.
- H+ + Nicotinamide adenine dinucleotide phosphate - reduced + Trans-Oct-2-enoyl-[acyl-carrier protein] -> Nicotinamide adenine dinucleotide phosphate + Octanoyl-ACP (n-C8:0ACP) in the cytosol. Enoyl-[acyl-carrier-protein] reductase (NADPH) (n-C8:0) (EC 2.3.1.86), encoded by WP_092391133.1.
- H+ + Nicotinamide adenine dinucleotide phosphate - reduced + Trans-Hex-2-enoyl-[acyl-carrier protein] -> Hexanoyl-ACP (n-C6:0ACP) + Nicotinamide adenine dinucleotide phosphate in the cytosol. Enoyl-[acyl-carrier-protein] reductase (NADPH) (n-C6:0) (EC 2.3.1.86), encoded by WP_092391133.1.
- But-2-enoyl-[acyl-carrier protein] + H+ + Nicotinamide adenine dinucleotide phosphate - reduced -> Butyryl-ACP (n-C4:0ACP) + Nicotinamide adenine dinucleotide phosphate in the cytosol. Enoyl-[acyl-carrier-protein] reductase (NADPH) (n-C4:0) (EC 2.3.1.86), encoded by WP_092391133.1.
- 2 D-Alanine + ATP <-> ADP + D-Alanyl-D-alanine + H+ + Phosphate in the cytosol. D-alanine-D-alanine ligase (reversible) (EC 6.3.2.4), encoded by WP_092392151.1.
- D-Alanyl-D-alanine + ATP + UDP-N-acetylmuramoyl-L-alanyl-D-gamma-glutamyl-meso-2,6-diaminopimelate -> ADP + H+ + Phosphate + UDP-N-acetylmuramoyl-L-alanyl-D-glutamyl-meso-2,6-diaminopimeloyl-D-alanyl-D-alanine in the cytosol. UDP-N-acetylmuramoyl-L-alanyl-D-glutamyl-meso-2,6-diaminopimeloyl-D-alanyl-D-alanine synthetase (EC 6.3.2.10), encoded by WP_092391581.1.
- Undecaprenyl phosphate + UDP-N-acetylmuramoyl-L-alanyl-D-glutamyl-meso-2,6-diaminopimeloyl-D-alanyl-D-alanine -> Undecaprenyl-diphospho-N-acetylmuramoyl-L-alanyl-D-glutamyl-meso-2,6-diaminopimeloyl-D-alanyl-D-alanine + UMP in the cytosol. Phospho-N-acetylmuramoyl-pentapeptide-transferase (meso-2,6-diaminopimelate) (EC 2.7.8.13), encoded by WP_092391151.1.
- UDP-N-acetyl-D-glucosamine + Undecaprenyl-diphospho-N-acetylmuramoyl-L-alanyl-D-glutamyl-meso-2,6-diaminopimeloyl-D-alanyl-D-alanine -> H+ + Undecaprenyl-diphospho-N-acetylmuramoyl-(N-acetylglucosamine)-L-ala-D-glu-meso-2,6-diaminopimeloyl-D-ala-D-ala + UDP in the cytosol. UDP-N-acetylglucosamine-N-acetylmuramyl-(pentapeptide)pyrophosphoryl-undecaprenol N-acetylglucosamine transferase (EC 2.4.1.227), encoded by WP_092391154.1.
- H2O + Tetradecanoyl-CoA (n-C14:0CoA) -> Coenzyme A + H+ + Tetradecanoate (n-C14:0) in the cytosol. Fatty-acid-CoA thioesterase (tetradecanoate) (EC 3.1.2.2), encoded by WP_092391025.1.
- H2O + Palmitoyl-CoA (n-C16:0CoA) -> Coenzyme A + H+ + Hexadecanoate (n-C16:0) in the cytosol. Fatty-acid-CoA thioesterase (hexadecanoate) (EC 3.1.2.22), encoded by WP_092391025.1.
- ATP [cytosol] + Coenzyme A [cytosol] + H+ [periplasm] + Tetradecenoate (n-C14:1) [periplasm] -> AMP [cytosol] + H+ [cytosol] + Diphosphate [cytosol] + Tetradecenoyl-CoA (n-C14:1CoA) [cytosol]. Fatty-acid-CoA ligase (tetradecenoate transport via vectoral Co-A coupling), no gene assigned.
- ATP [cytosol] + Coenzyme A [cytosol] + H+ [periplasm] + Hexadecenoate (n-C16:1) [periplasm] -> AMP [cytosol] + H+ [cytosol] + Hexadecenoyl-CoA (n-C16:1CoA) [cytosol] + Diphosphate [cytosol]. Fatty-acid-CoA ligase (hexadecenoate transport via vectoral Co-A coupling), no gene assigned.
- ATP [cytosol] + Coenzyme A [cytosol] + H+ [periplasm] + Octadecanoate (n-C18:0) [periplasm] -> AMP [cytosol] + H+ [cytosol] + Diphosphate [cytosol] + Stearoyl-CoA (n-C18:0CoA) [cytosol]. Fatty-acid-CoA ligase (octadecanoate transport via vectoral Co-A coupling), no gene assigned.
- ATP [cytosol] + Coenzyme A [cytosol] + H+ [periplasm] + Octadecenoate (n-C18:1) [periplasm] -> AMP [cytosol] + H+ [cytosol] + Octadecenoyl-CoA (n-C18:1CoA) [cytosol] + Diphosphate [cytosol]. Fatty-acid-CoA ligase (octadecenoate transport via vectoral Co-A coupling), no gene assigned.
- Acetyl-CoA + D-Glucosamine 1-phosphate -> N-Acetyl-D-glucosamine 1-phosphate + Coenzyme A + H+ in the cytosol. Glucosamine-1-phosphate N-acetyltransferase (EC 2.3.1.157), encoded by WP_092392183.1.
- N-Acetyl-D-glucosamine 1-phosphate + H+ + UTP -> Diphosphate + UDP-N-acetyl-D-glucosamine in the cytosol. UDP-N-acetylglucosamine diphosphorylase (EC 2.7.7.23), encoded by WP_092392183.1.
- Phosphoenolpyruvate + UDP-N-acetyl-D-glucosamine -> Phosphate + UDP-N-acetyl-3-O-(1-carboxyvinyl)-D-glucosamine in the cytosol. UDP-N-acetylglucosamine 1-carboxyvinyltransferase (EC 2.5.1.7), encoded by WP_092394751.1.
- H+ + Nicotinamide adenine dinucleotide phosphate - reduced + UDP-N-acetyl-3-O-(1-carboxyvinyl)-D-glucosamine -> Nicotinamide adenine dinucleotide phosphate + UDP-N-acetylmuramate in the cytosol. UDP-N-acetylenolpyruvoylglucosamine reductase (EC 1.3.1.98), encoded by WP_092391369.1.
- L-Alanine + ATP + UDP-N-acetylmuramate -> ADP + H+ + Phosphate + UDP-N-acetylmuramoyl-L-alanine in the cytosol. UDP-N-acetylmuramoyl-L-alanine synthetase (EC 6.3.2.8), encoded by WP_092391155.1.
- ATP + D-Glutamate + UDP-N-acetylmuramoyl-L-alanine -> ADP + H+ + Phosphate + UDP-N-acetylmuramoyl-L-alanyl-D-glutamate in the cytosol. UDP-N-acetylmuramoyl-L-alanyl-D-glutamate synthetase (EC 6.3.2.9), encoded by WP_092391152.1.
- Meso-2,6-Diaminoheptanedioate + ATP + UDP-N-acetylmuramoyl-L-alanyl-D-glutamate -> ADP + H+ + Phosphate + UDP-N-acetylmuramoyl-L-alanyl-D-gamma-glutamyl-meso-2,6-diaminopimelate in the cytosol. UDP-N-acetylmuramoyl-L-alanyl-D-glutamyl-meso-2,6-diaminopimelate synthetase (EC 6.3.2.13), encoded by WP_092391150.1.
- CTP + D-Glucose 1-phosphate + H+ <-> Diphosphate + CDP-glucose in the cytosol. Alpha-D-glucose cytidylyltransferase (EC 2.7.7.33), no gene assigned.
- CDP-glucose -> H2O + CDP-4-dehydro-6-deoxy-D-glucose in the cytosol. CDP glucose 4 6 dehydratase (EC 4.2.1.45), no gene assigned.
- H+ + Nicotinamide adenine dinucleotide - reduced + CDP-4-dehydro-6-deoxy-D-glucose -> H2O + Nicotinamide adenine dinucleotide + CDP-4-dehydro-3-6-dideoxy-D-glucose in the cytosol. CDP 4 dehydro 6 deoxyglucose reductase, no gene assigned.
- H+ + Nicotinamide adenine dinucleotide - reduced + CDP-4-dehydro-3-6-dideoxy-D-glucose -> Nicotinamide adenine dinucleotide + CDP-abequose in the cytosol. CDP abequose synthase, no gene assigned.
- CDP-abequose + Undecaprenyl diphosphate galactose-rhamnose-mannose -> CDP + H+ + Undecaprenyl diphosphate galactose-rhamnose-mannose-abequose in the cytosol. Abequosyl transferase, no gene assigned.
- Acetyl-CoA + Undecaprenyl diphosphate galactose-rhamnose-mannose-abequose -> Coenzyme A + Undecaprenyl diphosphate galactose-rhamnose-mannose-abequose-acetyl in the cytosol. O-antigen Acetyl-Transferase, no gene assigned.
- DTTP + D-Glucose 1-phosphate + H+ -> DTDPglucose + Diphosphate in the cytosol. Glucose-1-phosphate thymidylyltransferase (EC 2.7.7.24), encoded by WP_092391487.1.
- DTDPglucose -> DTDP-4-dehydro-6-deoxy-D-glucose + H2O in the cytosol. DTDPglucose 4,6-dehydratase (EC 4.2.1.46), encoded by WP_092388899.1 or WP_092391014.1 or WP_092391489.1.
- DTDP-4-dehydro-6-deoxy-D-glucose -> DTDP-4-dehydro-6-deoxy-L-mannose in the cytosol. DTDP-4-dehydrorhamnose 3,5-epimerase (EC 5.1.3.13), encoded by WP_092391488.1.
- DTDP-4-dehydro-6-deoxy-L-mannose + H+ + Nicotinamide adenine dinucleotide phosphate - reduced -> DTDP-L-rhamnose + Nicotinamide adenine dinucleotide phosphate in the cytosol. DTDP-4-dehydrorhamnose reductase (EC 1.1.1.133), encoded by WP_092388897.1 or WP_092390922.1.
- DTDP-L-rhamnose + Undecaprenyl diphosphate galactose -> DTDP + H+ + Undecaprenyl diphosphate galactose-rhamnose in the cytosol. Rhamnosyl transferase, no gene assigned.
- GDP-D-mannose + Undecaprenyl diphosphate galactose-rhamnose -> GDP + H+ + Undecaprenyl diphosphate galactose-rhamnose-mannose in the cytosol. Mannosyl transferase, no gene assigned.
- D-Fructose 6-phosphate + L-Glutamine -> D-Glucosamine 6-phosphate + L-Glutamate in the cytosol. Glutamine-fructose-6-phosphate transaminase (EC 2.6.1.16), encoded by WP_092389967.1.
- D-Glucosamine 1-phosphate <-> D-Glucosamine 6-phosphate in the cytosol. Phosphoglucosamine mutase (EC 5.4.2.10), no gene assigned.
- D-Glutamate <-> L-Glutamate in the cytosol. Glutamate racemase (EC 5.1.1.3), encoded by WP_092394191.1.
- GDP + H+ + D-Mannose 1-phosphate -> GDP-D-mannose + Phosphate in the cytosol. Mannose-1-phosphate guanylyltransferase (GDP) (EC 2.7.7.22), encoded by WP_092389245.1 or WP_092390686.1.
- H2O + 1D-myo-Inositol 1-phosphate -> Myo-Inositol + Phosphate in the cytosol. Myo-inositol 1-phosphatase (EC 3.1.3.25), no gene assigned.
- H2O + Undecaprenyl diphosphate -> H+ + Phosphate + Undecaprenyl phosphate in the cytosol. Undecaprenyl-diphosphatase, encoded by WP_092391139.1 or WP_092391515.1 or WP_092392219.1 or WP_092393157.1.
- 2 H+ + Undecaprenyl phosphate + UDPgalactose -> UMP + Undecaprenyl diphosphate galactose in the cytosol. Undecaprenol-phosphate galactosephosphotransferase, no gene assigned.
- H2O + Undecaprenyl diphosphate -> H+ + Phosphate + Undecaprenyl phosphate in the extracellular space. Undecaprenyl-diphosphatase (periplasm), encoded by WP_092393157.1.
- H2O + 2 Nicotinamide adenine dinucleotide + UDPglucose -> 3 H+ + 2 Nicotinamide adenine dinucleotide - reduced + UDP-D-glucuronate in the cytosol. UDPglucose 6-dehydrogenase (EC 1.1.1.22), encoded by WP_092395388.1.